Organism: Triticum dicoccoides
Source: MapMan bin assignment (PLAZA 5.0)

Genes assigned to this bin (8):
TRIDC4AG039160, TRIDC4AG044200, TRIDC4BG004620, TRIDC4BG010100, TRIDC6AG015740, TRIDC6BG021530, TRIDC7AG058890, TRIDC7BG051640

MapMan bin: RNA biosynthesis > transcriptional regulation > C2C2 transcription factor superfamily > GATA trancription factor families > transcription factor (C-GATA)
Identifier: 15.5.1.3.2
Parent bin: RNA biosynthesis > transcriptional regulation > C2C2 transcription factor superfamily > GATA trancription factor families
